Methylglyoxal degradation in Bos taurus

Class: Secondary metabolite metabolism. Proteins placed by automatic annotation (unreviewed entries).

Sub-pathway: (R)-lactate from methylglyoxal
Step 1 of 2: lactoylglutathione lyase (EC 4.4.1.5). Genes: GLO1 (A4FUZ1), LOC101905254 (A0A3Q1LS06)
  (R)-S-lactoylglutathione = methylglyoxal + glutathione [RHEA:19069]

Not placed at a step:
Other members. Genes: GLO1 (A0ACM8QC91)
